A KEGG organism pathway
Organism: Streptomyces gardneri (Prokaryotes > Bacteria > Actinomycetota > Streptomyces)
The steps and any description are KEGG's general ones. This genome's genes are matched to them by orthology.

Reactions
* L-Tryptophan => L-Formylkynurenine. L-Tryptophan + Oxygen <=> L-Formylkynurenine (R00678, EC 1.13.11.11). Catalysed by tryptophan 2,3-dioxygenase: H4W23_19140.
* 3-Hydroxy-L-kynurenine => 3-Hydroxyanthranilate. 3-Hydroxy-L-kynurenine + H2O <=> 3-Hydroxyanthranilate + L-Alanine (R02668, EC 3.7.1.3). Catalysed by kynureninase: kynU (H4W23_19135).
* 3-Hydroxyanthranilate => Cinnavalininate. 2 3-Hydroxyanthranilate + 4 Oxygen <=> Cinnavalininate + 2 Superoxide + 2 Hydrogen peroxide + 2 H+ (R02670, EC 1.11.1.21, 1.11.1.6). Catalysed by catalase: H4W23_31425, H4W23_26785; catalase-peroxidase: katG (H4W23_38180), katG (H4W23_04150).
* Indole-3-acetaldehyde => Indole-3-acetate. Indole-3-acetaldehyde + NAD+ + H2O <=> Indole-3-acetate + NADH + H+ (R02678, EC 1.2.1.3). Catalysed by aldehyde dehydrogenase (NAD+): H4W23_08490, H4W23_12065, H4W23_18385, H4W23_25230.
* (Indol-3-yl)acetamide => Indole-3-acetate. (Indol-3-yl)acetamide + H2O <=> Indole-3-acetate + Ammonia (R03096, EC 3.5.1.4). Catalysed by amidase: H4W23_36115, H4W23_37560, H4W23_38350, H4W23_01205.
* L-Formylkynurenine => Formylanthranilate. L-Formylkynurenine + H2O <=> Formylanthranilate + L-Alanine (R03936, EC 3.7.1.3). Catalysed by kynureninase: kynU.
* L-Kynurenine => Anthranilate. L-Kynurenine + H2O <=> Anthranilate + L-Alanine (R00987, EC 3.7.1.3). Catalysed by kynureninase: kynU.
* 3-Hydroxykynurenamine => 4,8-Dihydroxyquinoline. 3-Hydroxykynurenamine + Oxygen <=> 4,8-Dihydroxyquinoline + Ammonia + Hydrogen peroxide (R04907, EC 1.4.3.4). Catalysed by monoamine oxidase: H4W23_37210, H4W23_02090, H4W23_08965.
* 2-Oxoadipate => Glutaryl-CoA. 2-Oxoadipate + CoA + NAD+ <=> Glutaryl-CoA + CO2 + NADH + H+ (R01933, EC 1.2.1.-). Catalysed by dihydrolipoyl dehydrogenase: lpdA (H4W23_11030), lpdA (H4W23_20715).
* Glutaryl-CoA => Crotonoyl-CoA. Glutaryl-CoA + Electron-transferring flavoprotein <=> Crotonoyl-CoA + Reduced electron-transferring flavoprotein + CO2 (R02488, EC 1.3.8.6). Catalysed by glutaryl-CoA dehydrogenase: H4W23_04020.
* Crotonoyl-CoA => (S)-3-Hydroxybutanoyl-CoA. (S)-3-Hydroxybutanoyl-CoA <=> Crotonoyl-CoA + H2O (R03026, EC 4.2.1.17). Catalysed by enoyl-CoA hydratase: H4W23_02185, H4W23_27915; 3-hydroxyacyl-CoA dehydrogenase / enoyl-CoA hydratase / 3-hydroxybutyryl-CoA epimerase: H4W23_32555.
* (S)-3-Hydroxybutanoyl-CoA => Acetoacetyl-CoA. (S)-3-Hydroxybutanoyl-CoA + NAD+ <=> Acetoacetyl-CoA + NADH + H+ (R01975, EC 1.1.1.35). Catalysed by 3-hydroxyacyl-CoA dehydrogenase / enoyl-CoA hydratase / 3-hydroxybutyryl-CoA epimerase: H4W23_32555.
* Acetoacetyl-CoA => Acetyl-CoA. 2 Acetyl-CoA <=> CoA + Acetoacetyl-CoA (R00238, EC 2.3.1.9). Catalysed by acetyl-CoA C-acetyltransferase: H4W23_32550, H4W23_38450, H4W23_03710, H4W23_12110, H4W23_16325, H4W23_27590.
* 5-Hydroxykynurenamine => 4,6-Dihydroxyquinoline. 5-Hydroxykynurenamine + H2O + Oxygen <=> 4,6-Dihydroxyquinoline + Ammonia + Hydrogen peroxide + H2O (R04908, EC 1.4.3.4). Catalysed by monoamine oxidase: H4W23_37210, H4W23_02090, H4W23_08965.
* Serotonin => 5-Hydroxyindoleacetaldehyde. Serotonin + H2O + Oxygen <=> 5-Hydroxyindoleacetaldehyde + Ammonia + Hydrogen peroxide (R02908, EC 1.4.3.4). Catalysed by monoamine oxidase: H4W23_37210, H4W23_02090, H4W23_08965.
* 5-Hydroxyindoleacetaldehyde => 5-Hydroxyindoleacetate. 5-Hydroxyindoleacetaldehyde + NAD+ + H2O <=> 5-Hydroxyindoleacetate + H+ + NADH (R04903, EC 1.2.1.3). Catalysed by aldehyde dehydrogenase (NAD+): H4W23_08490, H4W23_12065, H4W23_18385, H4W23_25230.
* Tryptamine => Indole-3-acetaldehyde. Tryptamine + H2O + Oxygen <=> Indole-3-acetaldehyde + Ammonia + Hydrogen peroxide (R02173, EC 1.4.3.4). Catalysed by monoamine oxidase: H4W23_37210, H4W23_02090, H4W23_08965.

Compounds on the reference map, across all species
Acetyl-CoA; L-Tryptophan; Anthranilate; 2-Oxoadipate; L-Kynurenine; Indolepyruvate; Acetoacetyl-CoA; Tryptamine; Indole; Glutaryl-CoA; 3-Hydroxyanthranilate; Indole-3-acetaldehyde; 5-Hydroxy-L-tryptophan; Serotonin; Crotonoyl-CoA; Indole-3-acetate; Indole-3-ethanol; N-Acetylserotonin; 7,8-Dihydroxykynurenate; (S)-3-Hydroxybutanoyl-CoA; 7,8-Dihydro-7,8-dihydroxykynurenate; 4-(2-Aminophenyl)-2,4-dioxobutanoate; Melatonin; 4-Hydroxy-2-quinolinecarboxylic acid; 2-Aminophenol; 2-Aminophenoxazin-3-one; N-Acetylisatin; 2-Aminomuconate; N-Acetylindoxyl; Xanthurenic acid; (Indol-3-yl)acetamide; L-Formylkynurenine; 2,3-Dihydroxyindole; Indole-3-acetaldehyde oxime; 3-Indoleacetonitrile; 3-Hydroxy-L-kynurenine; (Indol-3-yl)glycolaldehyde; gamma-Oxalocrotonate; 2-Formylaminobenzaldehyde; Quinolinate; 2-Aminomuconate semialdehyde; 2-Amino-3-carboxymuconate semialdehyde; 5-Hydroxyindoleacetaldehyde; 5-Hydroxyindoleacetate; 3-Hydroxykynurenamine; 4,8-Dihydroxyquinoline; 5-Hydroxykynurenamine; 4,6-Dihydroxyquinoline; Cinnavalininate; 5-(3'-Carboxy-3'-oxopropenyl)-4,6-dihydroxypicolinate; Formyl-N-acetyl-5-methoxykynurenamine; 6-Hydroxymelatonin; 3-Methylindolepyruvate; 4-(2-Amino-3-hydroxyphenyl)-2,4-dioxobutanoate; 5-Hydroxyindolepyruvate; Formyl-5-hydroxykynurenamine; 5-Hydroxy-N-formylkynurenine; 5-Hydroxykynurenine; 4-(2-Amino-5-hydroxyphenyl)-2,4-dioxobutanoate; Formylanthranilate; 5-(2'-Formylethyl)-4,6-dihydroxypicolinate; 5-(2'-Carboxyethyl)-4,6-dihydroxypicolinate; 5-(3'-Carboxy-3'-oxopropyl)-4,6-dihydroxypicolinate; Indoxyl; 5-Methoxytryptamine; 5-Methoxyindoleacetate; 6-Hydroxykynurenate; 8-Methoxykynurenate; 3-Methoxyanthranilate; 5-Hydroxyindoleacetylglycine; 3-Methyldioxyindole; 2-Formaminobenzoylacetate; Glucobrassicin; N-Methylserotonin; N-Methyltryptamine; Skatole; Picolinic acid; Indolylmethylthiohydroximate; Indolylmethyl-desulfoglucosinolate; S-(Indolylmethylthiohydroximoyl)-L-cysteine; N-Hydroxyl-tryptamine; (R)-(Indol-3-yl)lactate; 2-Oxoindole-3-acetate

This pathway is Tryptophan metabolism - Streptomyces gardneri.
KEGG pathway sgx00380
Class: Metabolism > Amino acid metabolism

Related pathways
* Glycolysis / Gluconeogenesis; Benzoate degradation; Phenylalanine, tyrosine and tryptophan biosynthesis; Aminobenzoate degradation; Nicotinate and nicotinamide metabolism
